# Amino acid metabolism > biosynthesis > glutamate family > glutamate-derived amino acids > proline > main pathway > pyrroline-5-carboxylate synthetase

Organism: Selaginella moellendorffii
Source: MapMan bin assignment (PLAZA 5.0)

Genes assigned to this bin (2):
- SMO116G0247
- SMO116G0394

Identifier: 4.1.1.1.4.1.1
Parent bin: Amino acid metabolism > biosynthesis > glutamate family > glutamate-derived amino acids > proline > main pathway
